# RNA degradation - Enterobacter ludwigii EcWSU1
KEGG pathway eec03018
Organism: Enterobacter ludwigii EcWSU1 (Prokaryotes > Bacteria > Enterobacteria > Enterobacter)
Derived from the reference map by orthology, which does not show that the pathway is active here.
Class: Genetic Information Processing > Folding, sorting and degradation

The correct processing, quality control and turnover of cellular RNA molecules are critical to many aspects in the expression of genetic information. In eukaryotes, two major pathways of mRNA decay exist and both pathways are initiated by poly(A) shortening of the mRNA. In the 5' to 3' pathway, this is followed by decapping which then permits the 5' to 3' exonucleolytic degradation of transcripts. In the 3' to 5' pathway, the exosome, a large multisubunit complex, plays a key role. The exosome exists in archaeal cells, too. In bacteria, endoribonuclease E, a key enzyme involved in RNA decay and processing, organizes a protein complex called degradosome. RNase E or R interacts with the phosphate-dependent exoribonuclease polynucleotide phosphorylase, DEAD-box helicases, and additional factors in the RNA-degrading complex.

## Genes
- rppH (EcWSU1_03630): RNA pyrophosphohydrolase [K08311; EC 3.6.1.-]
- rne (EcWSU1_01678): Ribonuclease E [K08300; EC 3.1.26.12]
- rhlB (EcWSU1_04390): ATP-dependent RNA helicase rhlB [K03732; EC 5.6.2.7]
- eno (EcWSU1_03587): Enolase [K01689; EC 4.2.1.11]
- pnp (EcWSU1_03968): Polyribonucleotide nucleotidyltransferase [K00962; EC 2.7.7.8]
- rhlE (EcWSU1_01341): ATP-dependent RNA helicase rhlE [K11927; EC 5.6.2.7]
- rnr (EcWSU1_00379): Ribonuclease R [K12573; EC 3.1.13.1]
- deaD (EcWSU1_03966): Cold-shock DEAD box protein A [K05592; EC 5.6.2.7]
- recQ (EcWSU1_04359): ATP-dependent DNA helicase recQ [K03654; EC 5.6.2.4]
- rho (EcWSU1_04388): Transcription termination factor Rho [K03628]
- pfkA (EcWSU1_04446): 6-phosphofructokinase isozyme 1 [K00850; EC 2.7.1.11]
- dnaK (EcWSU1_00636): Chaperone protein dnaK [K04043]
- groL (EcWSU1_00345): 60 kDa chaperonin [K04077; EC 5.6.1.7]
- hfq (EcWSU1_00372): Hfq [K03666]
- ppk (EcWSU1_03298): Polyphosphate kinase [K00937; EC 2.7.4.1]
- EcWSU1_02350: hypothetical protein [K22468; EC 2.7.4.34]
- pcnB (EcWSU1_00753): Poly(A) polymerase [K00970; EC 2.7.7.19]
